EMBL GEMs Oceanobacillus limi IBRC M 10780: Amino Acid Metabolism
Organism: Oceanobacillus limi IBRC M 10780
3 reactions and 2 genes.
The model file names no subsystems; reactions are grouped by the subsystem or pathway that their identifiers have in BiGG, VMH, KEGG or MetaCyc, so a group may be only a fragment of its pathway.

- L-Alanine + H2O + NAD+ -> H+ + NADH + Ammonium + Pyruvate in the cytosol. L-alanine dehydrogenase (EC 1.4.1.1), encoded by WP_090870535.1.
- Glyceraldehyde 3-phosphate + L-Glutamine + Alpha-D-Ribose 5-phosphate -> L-Glutamate + H+ + 3 H2O + Phosphate + Pyridoxal 5'-phosphate in the cytosol. Pyridoxal-5-phosphate synthase, no gene assigned.
- N2-Acetyl-L-ornithine + L-Glutamate <-> N-Acetyl-L-glutamate + Ornithine in the cytosol. Ornithine transacetylase (EC 2.3.1.35), encoded by WP_090866383.1.

Genes: WP_090870535.1, WP_090866383.1